N-acetylneuraminate degradation in Paenibacillus beijingensis

Class: Amino-sugar metabolism. Proteins placed by automatic annotation (unreviewed entries).

Sub-pathway: D-fructose 6-phosphate from N-acetylneuraminate
Step 3 of 5: N-acylglucosamine-6-phosphate 2-epimerase (EC 5.1.3.9). Genes: nanE (VN24_06615, A0A0D5NGC6), nanE (VN24_04975, A0A0D5NGM6)
  an N-acyl-D-glucosamine 6-phosphate = an N-acyl-D-mannosamine 6-phosphate [RHEA:23932]
Step 5 of 5: glucosamine-6-phosphate deaminase (EC 3.5.99.6). Genes: nagB (VN24_17385, A0A0D5NLH3)
  alpha-D-glucosamine 6-phosphate + H2O = beta-D-fructose 6-phosphate + NH4(+) [RHEA:12172]
